5-phospho-alpha-D-ribose 1-diphosphate biosynthesis in Cairina moschata

Class: Metabolic intermediate biosynthesis. Proteins placed by automatic annotation (unreviewed entries).

Sub-pathway: 5-phospho-alpha-D-ribose 1-diphosphate from D-ribose 5-phosphate (route I)
Step 1 of 1: ribose-phosphate diphosphokinase (EC 2.7.6.1). Genes: ENSCMMG00000004834.1 (A0A8C3BK23)
  D-ribose 5-phosphate + ATP = 5-phospho-alpha-D-ribose 1-diphosphate + AMP + H(+) [RHEA:15609]
